One subsystem of 2341083.3 (emmamglass/ProbioticsAndWomensHealth), a genome-scale metabolic model of Mycobacterium innocens: 8 reactions and 94 genes.
The model file names no subsystems; reactions are grouped by the subsystem or pathway that their identifiers have in BiGG, VMH, KEGG or MetaCyc, so a group may be only a fragment of its pathway.
The model names genes by KEGG entries, such as mkn:MKAN_23265. These are probably homologs, not this organism's own genes.

reaction | equation | compartment | EC | gene rule | PMID
3-Hydroxypropionyl-CoA hydro-lyase | 3-Hydroxypropanoyl-CoA ⇌ Acrylyl-CoA + H2O | cytosol | 4.2.1.116, 4.2.1.17 | mkn:MKAN_23265 or mjd:JDM601_3765 or mkn:MKAN_08170 or mkn:MKAN_11570 or mkn:MKAN_13465 or mkn:MKAN_07455 or mkn:MKAN_19500 or mkn:MKAN_19490 or mkn:MKAN_09625 or dex:HWD60_13890 or mxe:MYXE_17250 or sdf:ACG33_12435 or mkn:MKAN_08900 or mkn:MKAN_25500 or mkn:MKAN_27170 or stri:C7M71_000520 or mkn:MKAN_11935 or mabl:MMASJCM_0779 or mkn:MKAN_24845 or mkn:MKAN_10305 or rmuc:FOB66_13910 or mkn:MKAN_08175 or mkn:MKAN_09340 or mkn:MKAN_29055 or mkn:MKAN_00875 or mkn:MKAN_11740 or mkn:MKAN_18175 or mkn:MKAN_10100 or mkn:MKAN_10935 or mli:MULP_01082 or mkn:MKAN_13990 or mkn:MKAN_16625 or mkn:MKAN_16660 or mit:OCO_13830 | -
Propanoyl-Coa:(Acceptor) 2,3-Oxidoreductase | Acrylyl-CoA + FADH2 → FAD + Propionyl-CoA | cytosol | 1.3.99.3 | psey:GU243_03785 or reu:Reut_B3835 or mkn:MKAN_22250 or rdi:CMV14_20770 or rpy:Y013_17320 or mkn:MKAN_16700 or mmi:MMAR_3982 or gom:D7316_04268 or rpt:Rpal_1908 or mtc:MT1719 or dit:C3V38_08715 or mkn:MKAN_15015 or psee:FRP1_20730 or err:DVR09_05375 or mkn:MKAN_22350 or mxe:MYXE_09170 or mkn:MKAN_15900 or rca:Rcas_1889 or fre:Franean1_4497 or mhas:MHAS_01396 or rha:RHA1_ro10306 or mkn:MKAN_13895 or otr:OTERR_22130 or mit:OCO_02270 or mkn:MKAN_15265 or rpc:RPC_2197 or gor:KTR9_2786 or mkn:MKAN_29050 or mkn:MKAN_08880 or rpa:RPA4798 or rpa:RPA1710 or mkn:MKAN_16105 or rpa:RPA1708 or rpa:RPA1709 or mkn:MKAN_04280 or mtuc:J113_21320 or cuh:BJN34_31060 or mkn:MKAN_10000 or hdh:G5B40_05945 or cuh:BJN34_30970 or fal:FRAAL2621 or rpe:RPE_3823 | -
3-aminopropanal:NAD+ oxidoreductase | 3-Aminopropanal + H2O + NAD ⇌ NADH + 2 H+ + beta-Alanine | cytosol | 1.2.1.-, 1.2.1.19, 1.2.1.3 | mjd:JDM601_3733 or mkn:MKAN_20970 or mkn:MKAN_05790 or mkn:MKAN_16665 or mkn:MKAN_22845 or rhb:NY08_3164 or mkn:MKAN_09825 or mkn:MKAN_07165 or mkn:MKAN_16070 or mkn:MKAN_11260 or mkn:MKAN_07650 or bxe:Bxe_A0172 or mjd:JDM601_3806 | -
3-Aminopropanoate:2-oxoglutarate aminotransferase | beta-Alanine + 2-Oxoglutarate ⇌ 3-Oxopropanoate + L-Glutamate | cytosol | 2.6.1.19, 2.6.1.55 | mkn:MKAN_26160 | -
3-Oxopropanoate:NAD+ oxidoreductase (decarboxylating, | NAD + CoA + 3-Oxopropanoate ⇌ NADH + CO2 + Acetyl-CoA | cytosol | 1.2.1.18, 1.2.1.27 | mkn:MKAN_19915 | -
3-Oxopropanoate:NADP+ oxidoreductase (decarboxylating, | NADP + CoA + 3-Oxopropanoate ⇌ NADPH + CO2 + Acetyl-CoA | cytosol | 1.2.1.18 | mkn:MKAN_19915 | -
Pantoate:Beta-Alanine Ligase (Amp-Forming) | ATP + beta-Alanine + Pantoate → PPi + AMP + 2 H+ + PAN | cytosol | 6.3.2.1 | mkn:MKAN_12405 | -
L-Aspartate 1-Carboxy-Lyase (Beta-Alanine-Forming) | L-Aspartate + H+ → beta-Alanine + CO2 | cytosol | 4.1.1.11, 4.1.1.15 | mkn:MKAN_12400 or mkn:MKAN_20150 | -

Subsystem: beta-Alanine metabolism